Pathway: Biosynthesis of various plant secondary metabolites - Actinomyces viscosus
KEGG pathway avc00999
Organism: Actinomyces viscosus (Prokaryotes > Bacteria > Actinomycetota > Actinomyces)
Projected from a reference pathway through KEGG orthologs, so not all of it need apply to this organism.
Class: Metabolism > Biosynthesis of other secondary metabolites

Reactions:
- L-Methionine => S-Adenosyl-L-methionine. Orthophosphate + Diphosphate + S-Adenosyl-L-methionine <=> ATP + L-Methionine + H2O (R00177, EC 2.5.1.6). Catalysed by S-adenosylmethionine synthetase: metK (NCTC10951_00759).
- cis-beta-D-Glucosyl-2-hydroxycinnamate => cis-2-Hydroxycinnamate. cis-beta-D-Glucosyl-2-hydroxycinnamate + H2O <=> cis-2-Hydroxycinnamate + D-Glucose (R04998, EC 3.2.1.21). Catalysed by beta-glucosidase: bglB (NCTC10951_00102).
